Glutathione metabolism - Nocardioides lacus
KEGG pathway nlb00480
Organism: Nocardioides lacus (Prokaryotes > Bacteria > Actinomycetota > Nocardioides)
The steps and any description are KEGG's general ones. This genome's genes are matched to them by orthology.
Only part of this genome's gene assignments is listed here.
Class: Metabolism > Metabolism of other amino acids

## Reactions
- Cys-Gly => Glycine + L-Cysteine. Cys-Gly + H2O <=> L-Cysteine + Glycine (R00899, EC 3.4.11.2). Catalysed by aminopeptidase N: pepN (P5P86_11530), pepN (P5P86_16495).
- R-S-Cysteinylglycine => S-Substituted L-cysteine + Glycine. R-S-Cysteinylglycine + H2O <=> S-Substituted L-cysteine + Glycine (R04951, EC 3.4.11.2). Catalysed by aminopeptidase N: pepN.
- NADP+ => NADPH. Isocitrate + NADP+ <=> 2-Oxoglutarate + CO2 + NADPH + H+ (R00267, EC 1.1.1.42). Catalysed by isocitrate dehydrogenase: P5P86_17455.
- NADP+ => NADPH. 6-Phospho-D-gluconate + NADP+ <=> D-Ribulose 5-phosphate + CO2 + NADPH + H+ (R01528, EC 1.1.1.44). Catalysed by 6-phosphogluconate dehydrogenase: gnd (P5P86_01720), gndA (P5P86_15625).
- NADP+ => NADPH. beta-D-Glucose 6-phosphate + NADP+ <=> D-Glucono-1,5-lactone 6-phosphate + NADPH + H+ (R02736, EC 1.1.1.363, 1.1.1.49). Catalysed by glucose-6-phosphate 1-dehydrogenase: zwf (P5P86_02650), zwf (P5P86_04335), zwf (P5P86_13060).
